LOC107792698 targets (part 7 of 8)
Nicotiana tabacum, PlantRegMap

Genes with the motif in their promoter, continued:
LOC107814787, LOC107814793, LOC107814798, LOC107814804, LOC107814808, LOC107814813, LOC107814815, LOC107814832, LOC107814840, LOC107814847, LOC107814848, LOC107814856, LOC107814860, LOC107814864, LOC107814866, LOC107814869, LOC107814874, LOC107814879, LOC107814884, LOC107814885, LOC107814888, LOC107814891, LOC107814898, LOC107814899, LOC107814904,
LOC107814905, LOC107814910, LOC107814915, LOC107814918, LOC107814919, LOC107814921, LOC107814930, LOC107814948, LOC107814951, LOC107814960, LOC107814972, LOC107814981, LOC107814986, LOC107814993, LOC107814996, LOC107815013, LOC107815016, LOC107815023, LOC107815033, LOC107815038, LOC107815042, LOC107815048, LOC107815054, LOC107815057, LOC107815058,
LOC107815072, LOC107815077, LOC107815081, LOC107815085, LOC107815089, LOC107815092, LOC107815093, LOC107815099, LOC107815102, LOC107815107, LOC107815110, LOC107815113, LOC107815117, LOC107815124, LOC107815129, LOC107815132, LOC107815138, LOC107815139, LOC107815142, LOC107815149, LOC107815166, LOC107815174, LOC107815183, LOC107815188, LOC107815192,
LOC107815200, LOC107815205, LOC107815216, LOC107815223, LOC107815224, LOC107815229, LOC107815234, LOC107815240, LOC107815253, LOC107815257, LOC107815263, LOC107815264, LOC107815271, LOC107815282, LOC107815293, LOC107815300, LOC107815304, LOC107815309, LOC107815310, LOC107815312, LOC107815316, LOC107815331, LOC107815348, LOC107815349, LOC107815350,
LOC107815351, LOC107815356, LOC107815383, LOC107815384, LOC107815385, LOC107815406, LOC107815420, LOC107815425, LOC107815429, LOC107815448, LOC107815449, LOC107815453, LOC107815457, LOC107815458, LOC107815459, LOC107815461, LOC107815464, LOC107815465, LOC107815468, LOC107815473, LOC107815480, LOC107815491, LOC107815493, LOC107815495, LOC107815496,
LOC107815502, LOC107815504, LOC107815505, LOC107815508, LOC107815510, LOC107815515, LOC107815519, LOC107815521, LOC107815525, LOC107815526, LOC107815535, LOC107815541, LOC107815542, LOC107815547, LOC107815549, LOC107815555, LOC107815556, LOC107815558, LOC107815562, LOC107815563, LOC107815564, LOC107815568, LOC107815578, LOC107815580, LOC107815585,
LOC107815587, LOC107815588, LOC107815592, LOC107815598, LOC107815601, LOC107815607, LOC107815610, LOC107815613, LOC107815626, LOC107815635, LOC107815637, LOC107815644, LOC107815647, LOC107815654, LOC107815656, LOC107815662, LOC107815669, LOC107815673, LOC107815676, LOC107815680, LOC107815704, LOC107815718, LOC107815730, LOC107815733, LOC107815734,
LOC107815749, LOC107815752, LOC107815755, LOC107815756, LOC107815762, LOC107815764, LOC107815789, LOC107815792, LOC107815793, LOC107815801, LOC107815806, LOC107815811, LOC107815821, LOC107815824, LOC107815838, LOC107815840, LOC107815844, LOC107815853, LOC107815855, LOC107815857, LOC107815859, LOC107815864, LOC107815870, LOC107815880, LOC107815884,
LOC107815885, LOC107815890, LOC107815895, LOC107815908, LOC107815916, LOC107815934, LOC107815951, LOC107815952, LOC107815953, LOC107815955, LOC107815962, LOC107815965, LOC107815974, LOC107815976, LOC107815977, LOC107815982, LOC107815984, LOC107815986, LOC107815991, LOC107816018, LOC107816021, LOC107816055, LOC107816059, LOC107816061, LOC107816063,
LOC107816065, LOC107816066, LOC107816067, LOC107816072, LOC107816075, LOC107816078, LOC107816081, LOC107816082, LOC107816084, LOC107816098, LOC107816099, LOC107816102, LOC107816105, LOC107816108, LOC107816110, LOC107816114, LOC107816120, LOC107816123, LOC107816124, LOC107816125, LOC107816148, LOC107816149, LOC107816152, LOC107816160, LOC107816165,
LOC107816171, LOC107816174, LOC107816177, LOC107816183, LOC107816187, LOC107816193, LOC107816194, LOC107816202, LOC107816207, LOC107816210, LOC107816211, LOC107816214, LOC107816215, LOC107816218, LOC107816234, LOC107816236, LOC107816237, LOC107816248, LOC107816249, LOC107816252, LOC107816259, LOC107816260, LOC107816262, LOC107816283, LOC107816291,
LOC107816292, LOC107816294, LOC107816318, LOC107816325, LOC107816334, LOC107816346, LOC107816348, LOC107816349, LOC107816357, LOC107816358, LOC107816370, LOC107816374, LOC107816377, LOC107816382, LOC107816386, LOC107816387, LOC107816395, LOC107816398, LOC107816401, LOC107816407, LOC107816413, LOC107816414, LOC107816419, LOC107816420, LOC107816422,
LOC107816428, LOC107816444, LOC107816446, LOC107816448, LOC107816450, LOC107816456, LOC107816458, LOC107816465, LOC107816467, LOC107816477, LOC107816479, LOC107816483, LOC107816484, LOC107816485, LOC107816497, LOC107816503, LOC107816504, LOC107816507, LOC107816514, LOC107816523, LOC107816524, LOC107816528, LOC107816529, LOC107816532, LOC107816536,
LOC107816540, LOC107816545, LOC107816546, LOC107816549, LOC107816554, LOC107816557, LOC107816562, LOC107816565, LOC107816569, LOC107816572, LOC107816580, LOC107816583, LOC107816585, LOC107816588, LOC107816589, LOC107816593, LOC107816603, LOC107816615, LOC107816635, LOC107816636, LOC107816646, LOC107816649, LOC107816662, LOC107816674, LOC107816679,
LOC107816685, LOC107816689, LOC107816692, LOC107816694, LOC107816699, LOC107816712, LOC107816741, LOC107816743, LOC107816749, LOC107816760, LOC107816761, LOC107816762, LOC107816764, LOC107816776, LOC107816781, LOC107816793, LOC107816808, LOC107816810, LOC107816815, LOC107816820, LOC107816822, LOC107816830, LOC107816835, LOC107816837, LOC107816838,
LOC107816842, LOC107816850, LOC107816852, LOC107816853, LOC107816858, LOC107816859, LOC107816861, LOC107816863, LOC107816864, LOC107816875, LOC107816890, LOC107816895, LOC107816896, LOC107816901, LOC107816903, LOC107816904, LOC107816905, LOC107816912, LOC107816913, LOC107816919, LOC107816927, LOC107816929, LOC107816935, LOC107816942, LOC107816943,
LOC107816945, LOC107816949, LOC107816953, LOC107816959, LOC107816962, LOC107816963, LOC107816973, LOC107816976, LOC107816978, LOC107816982, LOC107816987, LOC107816991, LOC107817004, LOC107817016, LOC107817020, LOC107817024, LOC107817027, LOC107817033, LOC107817036, LOC107817054, LOC107817057, LOC107817068, LOC107817077, LOC107817078, LOC107817086,
LOC107817087, LOC107817108, LOC107817117, LOC107817118, LOC107817126, LOC107817130, LOC107817131, LOC107817134, LOC107817137, LOC107817142, LOC107817143, LOC107817144, LOC107817149, LOC107817150, LOC107817159, LOC107817162, LOC107817166, LOC107817169, LOC107817173, LOC107817178, LOC107817184, LOC107817194, LOC107817195, LOC107817198, LOC107817204,
LOC107817216, LOC107817220, LOC107817225, LOC107817233, LOC107817237, LOC107817239, LOC107817241, LOC107817247, LOC107817250, LOC107817253, LOC107817255, LOC107817256, LOC107817263, LOC107817265, LOC107817269, LOC107817270, LOC107817275, LOC107817278, LOC107817280, LOC107817285, LOC107817286, LOC107817288, LOC107817291, LOC107817295, LOC107817296,
LOC107817306, LOC107817310, LOC107817313, LOC107817314, LOC107817315, LOC107817321, LOC107817325, LOC107817335, LOC107817337, LOC107817338, LOC107817342, LOC107817343, LOC107817350, LOC107817354, LOC107817357, LOC107817360, LOC107817364, LOC107817365, LOC107817373, LOC107817375, LOC107817376, LOC107817380, LOC107817384, LOC107817388, LOC107817392,
LOC107817405, LOC107817408, LOC107817409, LOC107817416, LOC107817419, LOC107817420, LOC107817421, LOC107817422, LOC107817423, LOC107817427, LOC107817429, LOC107817431, LOC107817433, LOC107817436, LOC107817437, LOC107817438, LOC107817439, LOC107817442, LOC107817443, LOC107817447, LOC107817449, LOC107817450, LOC107817452, LOC107817453, LOC107817455,
LOC107817461, LOC107817468, LOC107817474, LOC107817477, LOC107817480, LOC107817490, LOC107817505, LOC107817516, LOC107817518, LOC107817521, LOC107817524, LOC107817528, LOC107817535, LOC107817540, LOC107817543, LOC107817547, LOC107817558, LOC107817577, LOC107817578, LOC107817579, LOC107817582, LOC107817587, LOC107817588, LOC107817599, LOC107817608,
LOC107817609, LOC107817626, LOC107817628, LOC107817629, LOC107817634, LOC107817635, LOC107817639, LOC107817641, LOC107817642, LOC107817650, LOC107817651, LOC107817653, LOC107817660, LOC107817663, LOC107817666, LOC107817669, LOC107817672, LOC107817678, LOC107817679, LOC107817680, LOC107817681, LOC107817685, LOC107817686, LOC107817687, LOC107817691,
LOC107817713, LOC107817718, LOC107817725, LOC107817730, LOC107817745, LOC107817753, LOC107817758, LOC107817771, LOC107817777, LOC107817786, LOC107817788, LOC107817791, LOC107817794, LOC107817797, LOC107817807, LOC107817810, LOC107817819, LOC107817821, LOC107817827, LOC107817828, LOC107817834, LOC107817835, LOC107817842, LOC107817859, LOC107817861,
LOC107817862, LOC107817864, LOC107817868, LOC107817873, LOC107817876, LOC107817894, LOC107817900, LOC107817907, LOC107817919, LOC107817924, LOC107817925, LOC107817929, LOC107817933, LOC107817943, LOC107817946, LOC107817949, LOC107817955, LOC107817957, LOC107817958, LOC107817960, LOC107817965, LOC107817967, LOC107817978, LOC107817980, LOC107817994,
LOC107817995, LOC107817998, LOC107818001, LOC107818006, LOC107818010, LOC107818011, LOC107818014, LOC107818015, LOC107818018, LOC107818020, LOC107818023, LOC107818035, LOC107818038, LOC107818039, LOC107818052, LOC107818060, LOC107818061, LOC107818063, LOC107818065, LOC107818067, LOC107818075, LOC107818080, LOC107818082, LOC107818083, LOC107818091,
LOC107818094, LOC107818097, LOC107818101, LOC107818103, LOC107818107, LOC107818110, LOC107818116, LOC107818117, LOC107818123, LOC107818135, LOC107818139, LOC107818143, LOC107818149, LOC107818151, LOC107818154, LOC107818157, LOC107818166, LOC107818168, LOC107818169, LOC107818170, LOC107818187, LOC107818195, LOC107818199, LOC107818208, LOC107818216,
LOC107818221, LOC107818222, LOC107818232, LOC107818244, LOC107818268, LOC107818277, LOC107818281, LOC107818286, LOC107818290, LOC107818291, LOC107818295, LOC107818296, LOC107818301, LOC107818309, LOC107818314, LOC107818315, LOC107818318, LOC107818319, LOC107818320, LOC107818324, LOC107818329, LOC107818347, LOC107818354, LOC107818356, LOC107818362,
LOC107818375, LOC107818385, LOC107818392, LOC107818394, LOC107818400, LOC107818401, LOC107818402, LOC107818404, LOC107818428, LOC107818434, LOC107818438, LOC107818440, LOC107818443, LOC107818454, LOC107818466, LOC107818470, LOC107818476, LOC107818478, LOC107818481, LOC107818484, LOC107818485, LOC107818486, LOC107818488, LOC107818489, LOC107818490,
LOC107818491, LOC107818496, LOC107818512, LOC107818519, LOC107818524, LOC107818535, LOC107818539, LOC107818544, LOC107818548, LOC107818551, LOC107818564, LOC107818566, LOC107818569, LOC107818570, LOC107818571, LOC107818577, LOC107818580, LOC107818583, LOC107818588, LOC107818589, LOC107818590, LOC107818594, LOC107818607, LOC107818616, LOC107818617,
LOC107818618, LOC107818623, LOC107818626, LOC107818630, LOC107818631, LOC107818632, LOC107818639, LOC107818641, LOC107818644, LOC107818649, LOC107818653, LOC107818664, LOC107818666, LOC107818673, LOC107818686, LOC107818687, LOC107818703, LOC107818709, LOC107818711, LOC107818712, LOC107818727, LOC107818732, LOC107818733, LOC107818744, LOC107818745,
LOC107818763, LOC107818764, LOC107818765, LOC107818766, LOC107818783, LOC107818793, LOC107818802, LOC107818810, LOC107818816, LOC107818819, LOC107818825, LOC107818837, LOC107818846, LOC107818847, LOC107818851, LOC107818859, LOC107818860, LOC107818864, LOC107818869, LOC107818871, LOC107818872, LOC107818873, LOC107818875, LOC107818878, LOC107818880,
LOC107818890, LOC107818892, LOC107818897, LOC107818899, LOC107818904, LOC107818910, LOC107818920, LOC107818926, LOC107818940, LOC107818949, LOC107818950, LOC107818959, LOC107818960, LOC107818961, LOC107818964, LOC107818966, LOC107818967, LOC107818969, LOC107818972, LOC107818975, LOC107818979, LOC107818983, LOC107818998, LOC107819009, LOC107819010,
LOC107819019, LOC107819026, LOC107819027, LOC107819043, LOC107819044, LOC107819057, LOC107819058, LOC107819063, LOC107819064, LOC107819065, LOC107819074, LOC107819080, LOC107819082, LOC107819084, LOC107819089, LOC107819091, LOC107819096, LOC107819106, LOC107819108, LOC107819116, LOC107819117, LOC107819133, LOC107819134, LOC107819135, LOC107819137,
LOC107819140, LOC107819141, LOC107819143, LOC107819144, LOC107819147, LOC107819165, LOC107819175, LOC107819181, LOC107819195, LOC107819205, LOC107819206, LOC107819212, LOC107819213, LOC107819216, LOC107819220, LOC107819235, LOC107819240, LOC107819250, LOC107819251, LOC107819255, LOC107819261, LOC107819267, LOC107819268, LOC107819276, LOC107819279,
LOC107819282, LOC107819283, LOC107819288, LOC107819294, LOC107819297, LOC107819301, LOC107819307, LOC107819311, LOC107819313, LOC107819315, LOC107819320, LOC107819332, LOC107819337, LOC107819341, LOC107819346, LOC107819347, LOC107819352, LOC107819354, LOC107819362, LOC107819374, LOC107819379, LOC107819380, LOC107819381, LOC107819383, LOC107819390,
LOC107819392, LOC107819394, LOC107819397, LOC107819401, LOC107819402, LOC107819404, LOC107819406, LOC107819409, LOC107819410, LOC107819421, LOC107819437, LOC107819440, LOC107819443, LOC107819451, LOC107819454, LOC107819457, LOC107819463, LOC107819469, LOC107819473, LOC107819486, LOC107819489, LOC107819492, LOC107819494, LOC107819495, LOC107819499,
LOC107819502, LOC107819507, LOC107819511, LOC107819512, LOC107819513, LOC107819518, LOC107819520, LOC107819522, LOC107819524, LOC107819529, LOC107819531, LOC107819534, LOC107819548, LOC107819552, LOC107819553, LOC107819554, LOC107819555, LOC107819565, LOC107819569, LOC107819570, LOC107819576, LOC107819593, LOC107819594, LOC107819595, LOC107819604,
LOC107819612, LOC107819630, LOC107819633, LOC107819634, LOC107819639, LOC107819645, LOC107819648, LOC107819653, LOC107819661, LOC107819662, LOC107819663, LOC107819664, LOC107819669, LOC107819671, LOC107819681, LOC107819684, LOC107819687, LOC107819692, LOC107819694, LOC107819695, LOC107819698, LOC107819719, LOC107819724, LOC107819729, LOC107819731,
LOC107819732, LOC107819737, LOC107819743, LOC107819746, LOC107819755, LOC107819763, LOC107819767, LOC107819772, LOC107819775, LOC107819777, LOC107819799, LOC107819810, LOC107819815, LOC107819816, LOC107819817, LOC107819833, LOC107819836, LOC107819845, LOC107819848, LOC107819850, LOC107819856, LOC107819858, LOC107819864, LOC107819868, LOC107819869,
LOC107819871, LOC107819875, LOC107819876, LOC107819889, LOC107819901, LOC107819904, LOC107819905, LOC107819906, LOC107819912, LOC107819922, LOC107819927, LOC107819931, LOC107819937, LOC107819943, LOC107819947, LOC107819948, LOC107819952, LOC107819953, LOC107819962, LOC107819972, LOC107819977, LOC107819982, LOC107819983, LOC107819987, LOC107819989,
LOC107819990, LOC107819994, LOC107819998, LOC107820001, LOC107820002, LOC107820005, LOC107820012, LOC107820014, LOC107820021, LOC107820022, LOC107820026, LOC107820027, LOC107820028, LOC107820029, LOC107820040, LOC107820041, LOC107820044, LOC107820045, LOC107820048, LOC107820050, LOC107820055, LOC107820056, LOC107820060, LOC107820062, LOC107820065,
LOC107820069, LOC107820070, LOC107820074, LOC107820090, LOC107820091, LOC107820095, LOC107820097, LOC107820098, LOC107820099, LOC107820110, LOC107820112, LOC107820117, LOC107820118, LOC107820119, LOC107820133, LOC107820134, LOC107820136, LOC107820144, LOC107820148, LOC107820151, LOC107820155, LOC107820170, LOC107820176, LOC107820183, LOC107820185,
LOC107820187, LOC107820190, LOC107820195, LOC107820196, LOC107820204, LOC107820205, LOC107820208, LOC107820211, LOC107820217, LOC107820218, LOC107820219, LOC107820236, LOC107820256, LOC107820262, LOC107820278, LOC107820285, LOC107820294, LOC107820298, LOC107820304, LOC107820305, LOC107820325, LOC107820333, LOC107820334, LOC107820367, LOC107820370,
LOC107820373, LOC107820374, LOC107820378, LOC107820382, LOC107820386, LOC107820392, LOC107820400, LOC107820407, LOC107820408, LOC107820418, LOC107820421, LOC107820423, LOC107820424, LOC107820425, LOC107820426, LOC107820429, LOC107820432, LOC107820433, LOC107820435, LOC107820445, LOC107820461, LOC107820463, LOC107820470, LOC107820473, LOC107820476,
LOC107820477, LOC107820479, LOC107820480, LOC107820486, LOC107820487, LOC107820492, LOC107820493, LOC107820497, LOC107820501, LOC107820504, LOC107820513, LOC107820520, LOC107820524, LOC107820529, LOC107820534, LOC107820536, LOC107820543, LOC107820546, LOC107820558, LOC107820562, LOC107820564, LOC107820566, LOC107820569, LOC107820578, LOC107820580,
LOC107820594, LOC107820595, LOC107820598, LOC107820599, LOC107820600, LOC107820611, LOC107820619, LOC107820621, LOC107820622, LOC107820624, LOC107820626, LOC107820643, LOC107820652, LOC107820657, LOC107820663, LOC107820673, LOC107820674, LOC107820678, LOC107820684, LOC107820692, LOC107820701, LOC107820703, LOC107820706, LOC107820712, LOC107820717,
LOC107820719, LOC107820721, LOC107820731, LOC107820734, LOC107820735, LOC107820739, LOC107820749, LOC107820750, LOC107820762, LOC107820772, LOC107820786, LOC107820791, LOC107820795, LOC107820796, LOC107820806, LOC107820811, LOC107820813, LOC107820824, LOC107820827, LOC107820829, LOC107820831, LOC107820832, LOC107820833, LOC107820835, LOC107820836,
LOC107820845, LOC107820847, LOC107820848, LOC107820855, LOC107820856, LOC107820860, LOC107820861, LOC107820862, LOC107820868, LOC107820880, LOC107820881, LOC107820883, LOC107820886, LOC107820894, LOC107820898, LOC107820911, LOC107820914, LOC107820917, LOC107820918, LOC107820921, LOC107820926, LOC107820928, LOC107820932, LOC107820934, LOC107820938,
LOC107820939, LOC107820952, LOC107820963, LOC107820971, LOC107820973, LOC107820975, LOC107820980, LOC107820988, LOC107820989, LOC107820991, LOC107820992, LOC107820994, LOC107820996, LOC107821001, LOC107821004, LOC107821010, LOC107821011, LOC107821014, LOC107821017, LOC107821037, LOC107821041, LOC107821044, LOC107821047, LOC107821049, LOC107821068,
LOC107821078, LOC107821079, LOC107821082, LOC107821089, LOC107821094, LOC107821098, LOC107821104, LOC107821110, LOC107821116, LOC107821117, LOC107821126, LOC107821128, LOC107821135, LOC107821139, LOC107821143, LOC107821153, LOC107821164, LOC107821166, LOC107821170, LOC107821177, LOC107821178, LOC107821187, LOC107821190, LOC107821196, LOC107821200,
LOC107821203, LOC107821205, LOC107821206, LOC107821210, LOC107821213, LOC107821215, LOC107821216, LOC107821220, LOC107821237, LOC107821238, LOC107821242, LOC107821243, LOC107821245, LOC107821249, LOC107821251, LOC107821255, LOC107821256, LOC107821261, LOC107821275, LOC107821279, LOC107821287, LOC107821292, LOC107821293, LOC107821309, LOC107821310,
LOC107821311, LOC107821316, LOC107821322, LOC107821325, LOC107821329, LOC107821342, LOC107821346, LOC107821348, LOC107821352, LOC107821355, LOC107821358, LOC107821376, LOC107821377, LOC107821381, LOC107821385, LOC107821386, LOC107821393, LOC107821394, LOC107821397, LOC107821401, LOC107821409, LOC107821420, LOC107821427, LOC107821432, LOC107821438,
LOC107821448, LOC107821449, LOC107821456, LOC107821465, LOC107821473, LOC107821474, LOC107821478, LOC107821482, LOC107821487, LOC107821491, LOC107821500, LOC107821501, LOC107821502, LOC107821503, LOC107821504, LOC107821512, LOC107821516, LOC107821517, LOC107821519, LOC107821520, LOC107821525, LOC107821534, LOC107821545, LOC107821551, LOC107821554,
LOC107821566, LOC107821567, LOC107821571, LOC107821572, LOC107821574, LOC107821585, LOC107821596, LOC107821604, LOC107821613, LOC107821614, LOC107821620, LOC107821623, LOC107821632, LOC107821651, LOC107821660, LOC107821662, LOC107821666, LOC107821680, LOC107821690, LOC107821699, LOC107821700, LOC107821703, LOC107821704, LOC107821715, LOC107821722,
LOC107821724, LOC107821736, LOC107821738, LOC107821751, LOC107821753, LOC107821755, LOC107821778, LOC107821788, LOC107821796, LOC107821799, LOC107821805, LOC107821807, LOC107821809, LOC107821813, LOC107821816, LOC107821817, LOC107821818, LOC107821819, LOC107821833, LOC107821838, LOC107821839, LOC107821849, LOC107821851, LOC107821853, LOC107821856,
LOC107821857, LOC107821860, LOC107821864, LOC107821871, LOC107821876, LOC107821878, LOC107821882, LOC107821902, LOC107821906, LOC107821907, LOC107821908, LOC107821922, LOC107821926, LOC107821927, LOC107821928, LOC107821936, LOC107821945, LOC107821954, LOC107821956, LOC107821958, LOC107821964, LOC107821974, LOC107821979, LOC107821996, LOC107822005,
LOC107822016, LOC107822031, LOC107822046, LOC107822047, LOC107822055, LOC107822058, LOC107822068, LOC107822070, LOC107822075, LOC107822076, LOC107822079, LOC107822081, LOC107822094, LOC107822103, LOC107822124, LOC107822133, LOC107822143, LOC107822145, LOC107822149, LOC107822157, LOC107822162, LOC107822164, LOC107822166, LOC107822168, LOC107822172,
LOC107822177, LOC107822179, LOC107822185, LOC107822187, LOC107822190, LOC107822195, LOC107822206, LOC107822210, LOC107822219, LOC107822227, LOC107822229, LOC107822238, LOC107822241, LOC107822246, LOC107822250, LOC107822252, LOC107822255, LOC107822259, LOC107822263, LOC107822264, LOC107822278, LOC107822282, LOC107822283, LOC107822303, LOC107822308,
LOC107822323, LOC107822327, LOC107822339, LOC107822342, LOC107822344, LOC107822349, LOC107822355, LOC107822358, LOC107822359, LOC107822364, LOC107822367, LOC107822370, LOC107822371, LOC107822372, LOC107822374, LOC107822381, LOC107822382, LOC107822384, LOC107822394, LOC107822395, LOC107822399, LOC107822412, LOC107822417, LOC107822426, LOC107822431,
LOC107822432, LOC107822435, LOC107822440, LOC107822444, LOC107822456, LOC107822481, LOC107822482, LOC107822485, LOC107822488, LOC107822499, LOC107822500, LOC107822505, LOC107822511, LOC107822521, LOC107822527, LOC107822529, LOC107822530, LOC107822538, LOC107822553, LOC107822558, LOC107822560, LOC107822563, LOC107822571, LOC107822576, LOC107822582,
LOC107822584, LOC107822587, LOC107822598, LOC107822607, LOC107822608, LOC107822612, LOC107822616, LOC107822617, LOC107822622, LOC107822631, LOC107822633, LOC107822644, LOC107822650, LOC107822652, LOC107822655, LOC107822659, LOC107822671, LOC107822679, LOC107822715, LOC107822724, LOC107822734, LOC107822755, LOC107822769, LOC107822772, LOC107822778,
LOC107822785, LOC107822798, LOC107822812, LOC107822826, LOC107822827, LOC107822836, LOC107822844, LOC107822848, LOC107822852, LOC107822857, LOC107822867, LOC107822874, LOC107822878, LOC107822879, LOC107822883, LOC107822890, LOC107822894, LOC107822899, LOC107822917, LOC107822918, LOC107822920, LOC107822927, LOC107822936, LOC107822939, LOC107822942,
LOC107822949, LOC107822960, LOC107822963, LOC107822968, LOC107822972, LOC107822979, LOC107822981, LOC107822988, LOC107822998, LOC107823000, LOC107823004, LOC107823013, LOC107823019, LOC107823027, LOC107823031, LOC107823038, LOC107823040, LOC107823049, LOC107823058, LOC107823060, LOC107823061, LOC107823063, LOC107823064, LOC107823074, LOC107823083,
LOC107823085, LOC107823093, LOC107823097, LOC107823109, LOC107823111, LOC107823112, LOC107823114, LOC107823121, LOC107823124, LOC107823127, LOC107823128, LOC107823132, LOC107823134, LOC107823136, LOC107823140, LOC107823142, LOC107823146, LOC107823151, LOC107823155, LOC107823156, LOC107823166, LOC107823168, LOC107823173, LOC107823176, LOC107823180,
LOC107823187, LOC107823200, LOC107823204, LOC107823209, LOC107823213, LOC107823214, LOC107823221, LOC107823227, LOC107823228, LOC107823230, LOC107823231, LOC107823232, LOC107823238, LOC107823244, LOC107823255, LOC107823258, LOC107823263, LOC107823268, LOC107823273, LOC107823274, LOC107823275, LOC107823280, LOC107823284, LOC107823286, LOC107823297,
LOC107823299, LOC107823306, LOC107823312, LOC107823316, LOC107823321, LOC107823328, LOC107823330, LOC107823345, LOC107823349, LOC107823351, LOC107823358, LOC107823360, LOC107823363, LOC107823366, LOC107823368, LOC107823369, LOC107823381, LOC107823392, LOC107823395, LOC107823396, LOC107823402, LOC107823405, LOC107823426, LOC107823432, LOC107823445,
LOC107823459, LOC107823461, LOC107823466, LOC107823467, LOC107823477, LOC107823478, LOC107823486, LOC107823487, LOC107823488, LOC107823493, LOC107823496, LOC107823497, LOC107823505, LOC107823512, LOC107823519, LOC107823520, LOC107823521, LOC107823522, LOC107823527, LOC107823540, LOC107823541, LOC107823545, LOC107823548, LOC107823551, LOC107823552,
LOC107823556, LOC107823563, LOC107823564, LOC107823569, LOC107823575, LOC107823579, LOC107823587, LOC107823590, LOC107823593, LOC107823604, LOC107823625, LOC107823627, LOC107823631, LOC107823641, LOC107823651, LOC107823652, LOC107823656, LOC107823657, LOC107823659, LOC107823662, LOC107823668, LOC107823671, LOC107823672, LOC107823675, LOC107823679,
LOC107823687, LOC107823711, LOC107823714, LOC107823718, LOC107823722, LOC107823724, LOC107823731, LOC107823732, LOC107823739, LOC107823743, LOC107823744, LOC107823745, LOC107823751, LOC107823752, LOC107823760, LOC107823761, LOC107823767, LOC107823784, LOC107823789, LOC107823790, LOC107823803, LOC107823814, LOC107823815, LOC107823816, LOC107823823,
LOC107823824, LOC107823828, LOC107823831, LOC107823845, LOC107823846, LOC107823849, LOC107823854, LOC107823876, LOC107823877, LOC107823878, LOC107823881, LOC107823883, LOC107823892, LOC107823893, LOC107823902, LOC107823905, LOC107823919, LOC107823940, LOC107823957, LOC107823963, LOC107823964, LOC107823968, LOC107823970, LOC107823971, LOC107823974,
LOC107823977, LOC107823986, LOC107823987, LOC107823996, LOC107823997, LOC107824006, LOC107824010, LOC107824011, LOC107824015, LOC107824023, LOC107824031, LOC107824034, LOC107824040, LOC107824041, LOC107824047, LOC107824048, LOC107824064, LOC107824065, LOC107824070, LOC107824073, LOC107824075, LOC107824081, LOC107824086, LOC107824088, LOC107824090,
LOC107824093, LOC107824096, LOC107824098, LOC107824112, LOC107824116, LOC107824117, LOC107824122, LOC107824127, LOC107824130, LOC107824134, LOC107824139, LOC107824143, LOC107824147, LOC107824148, LOC107824151, LOC107824152, LOC107824158, LOC107824164, LOC107824166, LOC107824169, LOC107824174, LOC107824175, LOC107824178, LOC107824179, LOC107824190,
LOC107824195, LOC107824200, LOC107824201, LOC107824202, LOC107824206, LOC107824214, LOC107824217, LOC107824222, LOC107824225, LOC107824227, LOC107824231, LOC107824240, LOC107824251, LOC107824254, LOC107824256, LOC107824258, LOC107824259, LOC107824261, LOC107824266, LOC107824274, LOC107824275, LOC107824278, LOC107824291, LOC107824302, LOC107824304
